Organism: Bombella intestini. Proteins placed by automatic annotation (unreviewed entries).

Member: thymidylate synthase (FAD) (EC 2.1.1.148). Genes: thyX (AL01_06900, A0A1S8GP54)
  dUMP + (6R)-5,10-methylene-5,6,7,8-tetrahydrofolate + NADPH + H(+) = dTMP + (6S)-5,6,7,8-tetrahydrofolate + NADP(+) [RHEA:29043]

Pathway: dTTP biosynthesis (pyrimidine metabolism) in Bombella intestini.
